A KEGG organism pathway
Organism: Skermanella cutis (Prokaryotes > Bacteria > Alphaproteobacteria > Skermanella)
The steps and any description are KEGG's general ones. This genome's genes are matched to them by orthology.

Genes:
  IGS68_15410: 5-formyltetrahydrofolate cyclo-ligase [K01934; EC 6.3.3.2]
  IGS68_23760: serine hydroxymethyltransferase [K00600; EC 2.1.2.1]
  IGS68_24790: serine hydroxymethyltransferase [K00600; EC 2.1.2.1]
  metH (IGS68_20775): methionine synthase [K00548; EC 2.1.1.13]

This pathway is Folate transport and metabolism - Skermanella cutis.
KEGG pathway skt04981
Class: Organismal Systems > Digestive system
